Pathway: GABAergic synapse - Mustela putorius furo (domestic ferret)
KEGG pathway mpuf04727
Organism: Mustela putorius furo (domestic ferret) (Eukaryotes > Animals > Mammals > Carnivora)
Genes are placed on KEGG's reference pathway by orthology. The organism may not use every step.
Class: Organismal Systems > Nervous system

Gamma aminobutyric acid (GABA) is the most abundant inhibitory neurotransmitter in the mammalian central nervous system (CNS). When released in the synaptic cleft, GABA binds to three major classes of receptors: GABAA, GABAB, and GABAC receptors. GABAA and GABAC receptors are ionotropic and mediate fast GABA responses by triggering chloride channel openings, while GABAB receptors are metabotropic and mediate slower GABA responses by activating G-proteins and influencing second messenger systems. GABAA receptors, the major sites for fast inhibitory neurotransmission in the CNS, are regulated by phosphorylation mechanisms, affecting both their functional properties and their cell surface mobility and trafficking. GABA release by the presynaptic terminal is negatively regulated by GABAB autoreceptors, and is cleared from the extracellular space by GABA transporters (GATs) located either on the presynaptic terminal or neighboring glial cells.

Interactions and regulation (reference wiring, genes placed by orthology)
  TRAK2 binds GABRA6 group (GABRA6, GABRA4, GABRA5, GABRA3, GABRA1, GABRA2, GABRB2, GABRB1, GABRB3, GABRD, GABRE, GABRG2, GABRG3, GABRG1, GABRP, GABRQ, 106003318 [GABRB]).
  GABRA6 group binds PLCL1.
  GABRA6 group binds 101687210 [HAP1].
  GABARAPL2/GABARAP/GABARAPL1 binds GABRA6 group.
  GABRA6 group binds NSF.
  4-Aminobutanoate activates GABBR1/GABBR2, GABRA6 group and GABRR3/GABRR2/GABRR1.
  GABBR1/GABBR2 activates GNAI3 group (GNAI3, GNAI1, GNAI2, GNAO1, GNB1, GNB2, GNB3, GNB4, GNB5, GNG4, GNG5, GNG7, GNG11, GNG13, GNGT1).
  GNAI3 group inhibits ADCY1 group (ADCY1, ADCY2, ADCY3, ADCY4, ADCY5, ADCY6, ADCY7, ADCY8, ADCY9) and CACNA1A/CACNA1B.
  ADCY1 group activates 3',5'-Cyclic AMP.
  3',5'-Cyclic AMP activates PRKACB/PRKACA.
  GABRA6 group binds GPHN.
  GNAI3 group activates KCNJ6.
  GNAI3 group inhibits CACNA1A group (CACNA1A, CACNA1B, CACNA1C, CACNA1D, CACNA1F, CACNA1S).

Genes
  SLC38A1 (101676755): sodium-coupled neutral amino acid transporter 1 [K14990]
  SLC38A2 (101677243): sodium-coupled neutral amino acid transporter 2 isoform X1 [K14207]
  GLS2 (101692330): glutaminase liver isoform, mitochondrial isoform X1 [K01425; EC 3.5.1.2]
  GLS (101686127): glutaminase kidney isoform, mitochondrial isoform X1 [K01425; EC 3.5.1.2]
  GAD1 (101676657): glutamate decarboxylase 1 isoform X1 [K01580; EC 4.1.1.15]
  101670399: LOW QUALITY PROTEIN: glutamate decarboxylase 1-like [K01580; EC 4.1.1.15]
  GAD2 (101690464): glutamate decarboxylase 2 [K01580; EC 4.1.1.15]
  SLC32A1 (101688041): vesicular inhibitory amino acid transporter [K15015]
  ABAT (101676585): 4-aminobutyrate aminotransferase, mitochondrial [K13524; EC 2.6.1.19, 2.6.1.22]
  GABRA6 (101691707): gamma-aminobutyric acid receptor subunit alpha-6 [K05175]
  GABRA4 (101692962): gamma-aminobutyric acid receptor subunit alpha-4 [K05175]
  GABRA5 (101694403): gamma-aminobutyric acid receptor subunit alpha-5 isoform X1 [K05175]
  GABRA3 (101676892): gamma-aminobutyric acid receptor subunit alpha-3 isoform X1 [K05175]
  GABRA1 (101691066): gamma-aminobutyric acid receptor subunit alpha-1 [K05175]
  GABRA2 (101691269): gamma-aminobutyric acid receptor subunit alpha-2 isoform X1 [K05175]
  GABRB2 (101692177): gamma-aminobutyric acid receptor subunit beta-2 isoform X1 [K05181]
  GABRB1 (101693608): gamma-aminobutyric acid receptor subunit beta-1 isoform X1 [K05181]
  GABRB3 (101693761): gamma-aminobutyric acid receptor subunit beta-3 isoform X1 [K05181]
  106003318: gamma-aminobutyric acid receptor subunit gamma-3-like [K05181]
  GABRG2 (101690381): gamma-aminobutyric acid receptor subunit gamma-2 isoform X1 [K05186]
  GABRG3 (101671235): gamma-aminobutyric acid receptor subunit gamma-3 [K05186]
  GABRG1 (101690601): gamma-aminobutyric acid receptor subunit gamma-1 isoform X1 [K05186]
  GABRD (101688618): gamma-aminobutyric acid receptor subunit delta [K05184]
  GABRE (101676597): gamma-aminobutyric acid receptor subunit epsilon [K05185]
  GABRQ (101677756): gamma-aminobutyric acid receptor subunit theta [K05192]
  GABRP (101673788): gamma-aminobutyric acid receptor subunit pi [K05189]
  PRKACB (101692436): cAMP-dependent protein kinase catalytic subunit beta isoform X1 [K04345; EC 2.7.11.11]
  PRKACA (101681986): cAMP-dependent protein kinase catalytic subunit alpha isoform X1 [K04345; EC 2.7.11.11]
  SRC (106003305): proto-oncogene tyrosine-protein kinase Src isoform X1 [K05704; EC 2.7.10.2]
  PRKCA (101679339): protein kinase C alpha type isoform X1 [K02677; EC 2.7.11.13]
  PRKCB (101680372): protein kinase C beta type isoform X1 [K19662; EC 2.7.11.13]
  PRKCG (101671536): protein kinase C gamma type [K19663; EC 2.7.11.13]
  101687210: LOW QUALITY PROTEIN: huntingtin-associated protein 1 [K04647]
  GABARAPL2 (101687795): gamma-aminobutyric acid receptor-associated protein-like 2 [K08341]
  GABARAP (101675535): gamma-aminobutyric acid receptor-associated protein [K08341]
  GABARAPL1 (101689809): gamma-aminobutyric acid receptor-associated protein-like 1 [K08341]
  NSF (101683543): vesicle-fusing ATPase [K06027; EC 3.6.4.6]
  TRAK2 (101685332): trafficking kinesin-binding protein 2 [K15374]
  PLCL1 (101686823): inactive phospholipase C-like protein 1 isoform X1 [K15375]
  GPHN (101689332): gephyrin isoform X1 [K15376; EC 2.10.1.1, 2.7.7.75]
  SLC12A5 (101673738): solute carrier family 12 member 5 [K23967]
  GABRR3 (101681034): gamma-aminobutyric acid receptor subunit rho-3 isoform X1 [K05190]
  GABRR2 (101688993): gamma-aminobutyric acid receptor subunit rho-2 [K05190]
  GABRR1 (101689270): gamma-aminobutyric acid receptor subunit rho-1 [K05190]
  CACNA1A (101674676): voltage-dependent P/Q-type calcium channel subunit alpha-1A [K04344]
  CACNA1B (101673094): voltage-dependent N-type calcium channel subunit alpha-1B isoform X2 [K04849]
  CACNA1C (101679746): voltage-dependent L-type calcium channel subunit alpha-1C isoform X10 [K04850]
  CACNA1D (101669870): voltage-dependent L-type calcium channel subunit alpha-1D isoform X1 [K04851]
  CACNA1F (101689134): voltage-dependent L-type calcium channel subunit alpha-1F isoform X1 [K04853]
  CACNA1S (101688476): voltage-dependent L-type calcium channel subunit alpha-1S isoform X1 [K04857]
  GABBR1 (101685811): gamma-aminobutyric acid type B receptor subunit 1 [K04615]
  GABBR2 (101690704): gamma-aminobutyric acid type B receptor subunit 2 [K04615]
  GNAI3 (101691741): guanine nucleotide-binding protein G(k) subunit alpha [K04630]
  GNAI1 (101674354): guanine nucleotide-binding protein G(i) subunit alpha-1 isoform X1 [K04630]
  GNAI2 (101687914): guanine nucleotide-binding protein G(i) subunit alpha-2 [K04630]
  GNAO1 (101677157): guanine nucleotide-binding protein G(o) subunit alpha isoform X1 [K04534]
  GNB1 (101690759): guanine nucleotide-binding protein G(I)/G(S)/G(T) subunit beta-1 [K04536]
  GNB2 (101678181): guanine nucleotide-binding protein G(I)/G(S)/G(T) subunit beta-2 [K04537]
  GNB3 (101682835): guanine nucleotide-binding protein G(I)/G(S)/G(T) subunit beta-3 [K07825]
  GNB4 (101685801): guanine nucleotide-binding protein subunit beta-4 [K04538]
  GNB5 (101680687): guanine nucleotide-binding protein subunit beta-5 [K04539]
  GNG4 (101688079): guanine nucleotide-binding protein G(I)/G(S)/G(O) subunit gamma-4 [K04541]
  GNG5 (101687979): guanine nucleotide-binding protein G(I)/G(S)/G(O) subunit gamma-5 [K04542]
  GNG7 (101677959): guanine nucleotide-binding protein G(I)/G(S)/G(O) subunit gamma-7 isoform X2 [K04543]
  GNG11 (101691468): guanine nucleotide-binding protein G(I)/G(S)/G(O) subunit gamma-11 [K04546]
  GNG13 (101676486): guanine nucleotide-binding protein G(I)/G(S)/G(O) subunit gamma-13 [K04547]
  GNGT1 (101691734): guanine nucleotide-binding protein G(T) subunit gamma-T1 [K04548]
  ADCY1 (101676834): adenylate cyclase type 1 isoform X1 [K08041; EC 4.6.1.1]
  ADCY2 (101674868): LOW QUALITY PROTEIN: adenylate cyclase type 2 [K08042; EC 4.6.1.1]
  ADCY3 (101671296): adenylate cyclase type 3 isoform X1 [K08043; EC 4.6.1.1]
  ADCY4 (101676211): adenylate cyclase type 4 isoform X1 [K08044; EC 4.6.1.1]
  ADCY5 (101673819): adenylate cyclase type 5 [K08045; EC 4.6.1.1]
  ADCY6 (101676713): adenylate cyclase type 6 [K08046; EC 4.6.1.1]
  ADCY7 (101684190): adenylate cyclase type 7 isoform X1 [K08047; EC 4.6.1.1]
  ADCY8 (101693988): adenylate cyclase type 8 isoform X1 [K08048; EC 4.6.1.1]
  ADCY9 (101680942): adenylate cyclase type 9 [K08049; EC 4.6.1.1]
  KCNJ6 (101686119): G protein-activated inward rectifier potassium channel 2 isoform X1 [K05000]
  SLC6A1 (101684935): sodium- and chloride-dependent GABA transporter 1 [K05034]
  SLC6A13 (101670718): sodium- and chloride-dependent GABA transporter 2 isoform X2 [K05046]
  SLC6A11 (101684462): sodium- and chloride-dependent GABA transporter 3 [K05044]
  SLC6A12 (101693646): sodium- and chloride-dependent betaine transporter isoform X1 [K05045]
  GLUL (101678318): glutamine synthetase isoform X1 [K01915; EC 6.3.1.2]
  SLC38A3 (101688397): sodium-coupled neutral amino acid transporter 3 isoform X2 [K13576]
  SLC38A5 (101692523): sodium-coupled neutral amino acid transporter 5 isoform X1 [K14992]

Compounds on the reference map, across all species
L-Glutamate; 2-Oxoglutarate; Succinate; L-Glutamine; Calcium cation; Potassium cation; 4-Aminobutanoate; 3',5'-Cyclic AMP; Cl-

Related pathways
  Citrate cycle (TCA cycle); Alanine, aspartate and glutamate metabolism; Endocytosis; Synaptic vesicle cycle
